Organism: Murdochiella vaginalis Marseille-P2341T, genome GCF_900119705.1 (Tissierellia); 4 of 8 orthologous groups of one pathway present.

- PlsC, 1-acyl-sn-glycerol-3-phosphate acyltransferase (COG0204; EC 2.3.1.51): BN8034_RS05025 (WP_071705578.1, 201 aa)
- CdsA, CDP-diglyceride synthetase (COG0575; EC 2.7.7.41): BN8034_RS05340 (WP_071705633.1, 262 aa)
- Cls, Phosphatidylserine/phosphatidylglycerophosphate/cardiolipin synthase (COG1502; EC 2.7.8.8): BN8034_RS00265 (WP_071704842.1, 485 aa)
- PgsA, Phosphatidylglycerophosphate synthase (COG0558; EC 2.7.8.5): BN8034_RS05240 (WP_071705616.1, 181 aa)
Not found in this genome: PlsB (COG2937), Psd (COG0688), PgpA (COG1267), PgpB (COG0671)

Pathway or system: Phospholipid biosynthesis.
